MapMan bin: Protein translocation > mitochondrion > inner mitochondrion membrane TIM22 insertion system > component Tim10
Species: Medicago truncatula
Database: MapMan bin assignment (PLAZA 5.0)
Identifier: 23.2.4.4
Parent bin: Protein translocation > mitochondrion > inner mitochondrion membrane TIM22 insertion system

Genes assigned to this bin (1):
- Medtr2g097870
